Sphingolipid metabolism in Aphelocoma coerulescens

Class: Lipid metabolism. Proteins placed by automatic annotation (unreviewed entries).

Member: sphingomyelin phosphodiesterase (EC 3.1.4.12). Genes: Smpd3 (APHCOE_R03347, A0A7K7BR64)
  a sphingomyelin + H2O = phosphocholine + an N-acylsphing-4-enine + H(+) [RHEA:19253]
  an N-(acyl)-sphingosylphosphocholine + H2O = an N-acyl-sphingoid base + phosphocholine + H(+) [RHEA:45300]
  1-hexadecanoyl-sn-glycero-3-phosphocholine + H2O = 1-hexadecanoyl-sn-glycerol + phosphocholine + H(+) [RHEA:41119]
  1-O-octadecyl-sn-glycero-3-phosphocholine + H2O = 1-O-octadecyl-sn-glycerol + phosphocholine + H(+) [RHEA:39923]
  a sphingosylphosphocholine + H2O = a sphingoid base + phosphocholine + H(+) [RHEA:45296]
  N-(hexadecanoyl)-sphing-4-enine-1-phosphocholine + H2O = N-hexadecanoylsphing-4-enine + phosphocholine + H(+) [RHEA:45644]
  N-(tetracosanoyl)-sphing-4-enine-1-phosphocholine + H2O = N-tetracosanoyl-sphing-4-enine + phosphocholine + H(+) [RHEA:45324]
  N-(15Z-tetracosenoyl)sphing-4-enine-1-phosphocholine + H2O = N-(15Z-tetracosenoyl)-sphing-4-enine + phosphocholine + H(+) [RHEA:45320]
Member: ceramidase (EC 3.5.1.23). Genes: Acer2 (APHCOE_R08514, A0A7K7C1E0), Acer1 (APHCOE_R00883, A0A7K7CF26), Acer3 (APHCOE_R13209, A0A7K7CKF4)
  an N-acylsphing-4-enine + H2O = sphing-4-enine + a fatty acid [RHEA:20856]
  N-(9Z-octadecenoyl)-sphing-4-enine + H2O = sphing-4-enine + (9Z)-octadecenoate [RHEA:41299]
  an N-acylsphinganine + H2O = sphinganine + a fatty acid [RHEA:33551]
Member. Genes: Cers3 (APHCOE_R04982, A0A7K7BRK3), Cers6 (APHCOE_R11733, A0A7K7BSB9), Cers1 (APHCOE_R03817, A0A7K7CBX6), Cers4_0 (APHCOE_R01012, A0A7K7CFP7), Cers4_1 (APHCOE_R01033, A0A7K7CHH1), Cers2 (APHCOE_R14922, A0A7K7CNF5), Cers5 (APHCOE_R03206, A0A7K7CNK2)
  sphinganine + octadecanoyl-CoA = N-(octadecanoyl)-sphinganine + CoA + H(+) [RHEA:36547]
Member. Genes: Ugcg (APHCOE_R05637, A0A7K7C4N8)
  N-(9Z-octadecenoyl)-sphing-4-enine + UDP-alpha-D-xylose = beta-D-xylosyl-(1<->1')-N-(9Z-octadecenoyl)-sphing-4-enine + UDP + H(+) [RHEA:70247]
  UDP-alpha-D-xylose + an N-acylsphing-4-enine = a beta-D-xylosyl-(1<->1')-N-acylsphing-4-enine + UDP + H(+) [RHEA:70243]
Other members. Genes: Sptssa (APHCOE_R07590, A0A7K7BKK8), Sptssb_1 (APHCOE_R03718, A0A7K7BVQ7), Sptssb_0 (APHCOE_R02230, A0A7K7BVS9)
